One subsystem of EMBL GEMs Streptomyces phaeochromogenes NRRL B 1248, a genome-scale metabolic model of Streptomyces phaeochromogenes NRRL B 1248: 115 reactions and 123 genes.
The model file names no subsystems; reactions are grouped by the subsystem or pathway that their identifiers have in BiGG, VMH, KEGG or MetaCyc, so a group may be only a fragment of its pathway.

- H+ [extracellular space] + 2 Hydroxymethyl phenol [extracellular space] <=> H+ [cytosol] + 2 Hydroxymethyl phenol [cytosol]. 2  hydroxymethyl phenol transport inout via proton symport, no gene assigned.
- H+ [extracellular space] + 2-Phosphoglycolate [extracellular space] <=> 2-Phosphoglycolate [cytosol] + H+ [cytosol]. 2 Phosphoglycolate transport inout via proton symport, no gene assigned.
- 5-Methylthio-D-ribose [extracellular space] + H+ [extracellular space] <=> 5-Methylthio-D-ribose [cytosol] + H+ [cytosol]. 5 Methylthio D ribose transport inout via proton symport, no gene assigned.
- L Arabinitol [extracellular space] <=> L Arabinitol [cytosol]. L arabinitol transport via passive diffusion, no gene assigned.
- Acetyl-cystine-bimane [cytosol] <=> Acetyl-cystine-bimane [extracellular space]. ACYSBMNt, no gene assigned.
- Adenosine [extracellular space] + H+ [extracellular space] => Adenosine [cytosol] + H+ [cytosol]. Adenosine transport in via proton symport, encoded by WP_055617644.1.
- Putrescine [cytosol] + Agmatine [periplasm] <=> Agmatine [cytosol] + Putrescine [periplasm]. Agmatine/putrescine antiporter (periplasm), no gene assigned.
- ATP [cytosol] + H2O [cytosol] + L-Arabinose [extracellular space] => ADP [cytosol] + L-Arabinose [cytosol] + H+ [cytosol] + Phosphate [cytosol]. L-arabinose transport via ABC system (EC 3.6.3.17), encoded by WP_055617328.1 or (WP_055610722.1 and WP_055612704.1 and WP_055617195.1).
- L-Arabinose [extracellular space] + H+ [extracellular space] <=> L-Arabinose [cytosol] + H+ [cytosol]. L-arabinose transport via proton symport, encoded by WP_055616911.1.
- Phosphoenolpyruvate [cytosol] + Arbutin [extracellular space] => Arbutin 6-phosphate [cytosol] + Pyruvate [cytosol]. Arbutin transport via PEPPyr PTS, no gene assigned.
- L-Asparagine [extracellular space] + H+ [extracellular space] <=> L-Asparagine [cytosol] + H+ [cytosol]. L asparagine reversible transport via proton symport, encoded by WP_055614394.1.
- Beta-Alanine [extracellular space] + H+ [extracellular space] => Beta-Alanine [cytosol] + H+ [cytosol]. Beta Alanine transport in via proton symport, encoded by OG437_RS17925 [WP_055618210_1].
- Bimane [cytosol] <=> Bimane [extracellular space]. BMNt, no gene assigned.
- R R 2 3 Butanediol [cytosol] <=> R R 2 3 Butanediol [extracellular space]. R R  butanediol transport, no gene assigned.
- ATP [cytosol] + H2O [cytosol] + Butanesulfonate [extracellular space] => ADP [cytosol] + H+ [cytosol] + Phosphate [cytosol] + Butanesulfonate [cytosol]. Butanesulfonate transport via ABC system, encoded by WP_055610153.1 and WP_055611361.1 and WP_055618432.1.
- Phosphoenolpyruvate [cytosol] + Cellobiose [extracellular space] => Pyruvate [periplasm] + 6pgg c [cytosol]. Cellobiose transport via PEP:Pyr PTS, no gene assigned.
- ATP [cytosol] + H2O [cytosol] + Choline [extracellular space] => ADP [cytosol] + Choline [cytosol] + H+ [cytosol] + Phosphate [cytosol]. Choline transport via ABC system, encoded by WP_055612587.1 and WP_055612633.1 and OG437_RS29580 [WP_055617529_1] and WP_079052986.1.
- Citrate [extracellular space] + H+ [extracellular space] + Magnesium [extracellular space] => Citrate [cytosol] + H+ [cytosol] + Magnesium [cytosol]. Citrate transport in via Mg complex, encoded by WP_055611185.1.
- Citrate [extracellular space] + H+ [extracellular space] + Mn2+ [extracellular space] => Citrate [cytosol] + H+ [cytosol] + Mn2+ [cytosol]. Citrate transport in via Mn complex, encoded by WP_055611185.1.
- Citrate [extracellular space] + H+ [extracellular space] + Nickel [extracellular space] => Citrate [cytosol] + H+ [cytosol] + Nickel [cytosol]. Citrate transport in via Ni complex, encoded by WP_055611185.1.
- ATP [cytosol] + H2O [cytosol] + L-Carnitine [extracellular space] => ADP [cytosol] + L-Carnitine [cytosol] + H+ [cytosol] + Phosphate [cytosol]. L-carnitine transport via ABC system, encoded by WP_055612587.1 and WP_055612633.1 and OG437_RS29580 [WP_055617529_1] and WP_079052986.1.
- Cytosine [extracellular space] + H+ [extracellular space] => Cytosine [cytosol] + H+ [cytosol]. Cytosine transport in via proton symport, encoded by WP_055617644.1.
- H+ [extracellular space] + Diacetyl [cytosol] => H+ [cytosol] + Diacetyl [extracellular space]. Diacetyl transport out via proton antiport, no gene assigned.
- D-Alanine [extracellular space] + H+ [extracellular space] <=> D-Alanine [cytosol] + H+ [cytosol]. D-alanine transport via proton symport, encoded by WP_055617042.1.
- H+ [extracellular space] + D-Serine [extracellular space] <=> H+ [cytosol] + D-Serine [cytosol]. D-serine transport via proton symport, encoded by WP_055617042.1.
- ATP [cytosol] + H2O [cytosol] + Ethanesulfonate [extracellular space] => ADP [cytosol] + H+ [cytosol] + Phosphate [cytosol] + Ethanesulfonate [cytosol]. Ethanesulfonate transport via ABC system, encoded by WP_055610153.1 and WP_055611361.1 and WP_055618432.1.
- ATP [cytosol] + H2O [cytosol] + Fe2+ [extracellular space] => ADP [cytosol] + Fe2+ [cytosol] + H+ [cytosol] + Phosphate [cytosol]. Iron (II) transport via ABC system, encoded by obgE [WP_055610586_1] or (WP_055612516.1 and WP_079053563.1).
- ATP [cytosol] + H2O [cytosol] + Fe3+ [extracellular space] => ADP [cytosol] + Fe3+ [cytosol] + H+ [cytosol] + Phosphate [cytosol]. Iron (III) transport via ABC system (EC 3.6.3.30), encoded by WP_055612516.1 and WP_079053563.1.
- Fe3+ [extracellular space] => Fe3+ [cytosol]. Ferric iron uptake, plasma membrane, encoded by WP_055612255.1 and efeO [WP_055612256_1] and WP_079052937.1.
- ATP [cytosol] + H2O [cytosol] + 2 Citrate [extracellular space] + Fe3+ [extracellular space] => ADP [cytosol] + 2 Citrate [cytosol] + Fe3+ [cytosol] + H+ [cytosol] + Phosphate [cytosol]. Iron  III  dicitrate transport via ABC system, encoded by WP_055610280.1 and WP_055612535.1 and WP_079053201.1.
- Phosphoenolpyruvate [cytosol] + D-Fructose [extracellular space] => D-Fructose 1-phosphate [cytosol] + Pyruvate [cytosol]. D-fructose transport via PEP:Pyr PTS, encoded by WP_055610971.1.
- D-Fructose [periplasm] + H+ [periplasm] => D-Fructose [cytosol] + H+ [cytosol]. D-fructose transport in via proton symport (periplasm), encoded by WP_055616190.1.
- Fumarate [extracellular space] + H+ [extracellular space] <=> Fumarate [cytosol] + H+ [cytosol]. Fumarate reversible transport via symport, encoded by WP_055618162.1 or WP_079053394.1.
- D-Galactose [extracellular space] + H+ [extracellular space] => D-Galactose [cytosol] + H+ [cytosol]. D galactose transport in via proton symport, encoded by WP_055616911.1 or WP_079053252.1.
- Phosphoenolpyruvate [cytosol] + Galactitol [extracellular space] => Galactitol 1-phosphate [cytosol] + Pyruvate [cytosol]. Galactitol transport via PEP:Pyr PTS, no gene assigned.
- ATP [cytosol] + H2O [cytosol] + D-Glucose [extracellular space] => ADP [cytosol] + D-Glucose [cytosol] + H+ [cytosol] + Phosphate [cytosol]. D-glucose transport via ABC system (EC 3.6.3.17), encoded by WP_055615545.1 and OG437_RS13020 [WP_055616478_1] and OG437_RS44590 [WP_055617319_1].
- H+ [extracellular space] + D Gluconate [extracellular space] => H+ [cytosol] + D Gluconate [cytosol]. D gluconate transport via proton symport, encoded by WP_055617181.1.
- D-Gluconate [extracellular space] + H+ [extracellular space] <=> D-Gluconate [cytosol] + H+ [cytosol]. D-gluconate transport via proton symport, reversible, encoded by WP_055616646.1 or WP_055617181.1.
- Phosphoenolpyruvate [cytosol] + D-Glucose [extracellular space] => D-Glucose 6-phosphate [cytosol] + Pyruvate [cytosol]. D-glucose transport via PEP:Pyr PTS, encoded by OG437_RS09595 [WP_055612301_1] or (OG437_RS19510 [WP_055611837_1] and OG437_RS09595 [WP_055612301_1]).
- ATP [cytosol] + H2O [cytosol] + L-Glutamine [extracellular space] => ADP [cytosol] + L-Glutamine [cytosol] + H+ [cytosol] + Phosphate [cytosol]. L-glutamine transport via ABC system (EC 3.6.3.21), encoded by (WP_055610357.1 and WP_055617086.1 and WP_079052724.1) or (WP_055610358.1 and WP_055618287.1 and WP_055618288.1) or (WP_055612433.1 and WP_055616839.1 and WP_055616840.1 and WP_055617086.1).
- ATP [cytosol] + H2O [cytosol] + L-Glutamate [extracellular space] => ADP [cytosol] + L-Glutamate [cytosol] + H+ [cytosol] + Phosphate [cytosol]. L-glutamate transport via ABC system (EC 3.6.3.21), encoded by WP_055617392.1 and WP_055617393.1.
- ATP [cytosol] + H2O [cytosol] + Beta-1,3/1,4-glucan (Barley, n=6, Glc beta1->3,4 Glc) [extracellular space] => ADP [cytosol] + H+ [cytosol] + Phosphate [cytosol] + Beta-1,3/1,4-glucan (Barley, n=6, Glc beta1->3,4 Glc) [cytosol]. Glucan transport via ATP transporter, no gene assigned.
- ATP [cytosol] + H2O [cytosol] + Beta-1,3/1,4-glucan (Barley, n=4, Glc beta1->3,4 Glc) [extracellular space] => ADP [cytosol] + H+ [cytosol] + Phosphate [cytosol] + Beta-1,3/1,4-glucan (Barley, n=4, Glc beta1->3,4 Glc) [cytosol]. Glucan transport via ATP transporter, no gene assigned.
- ATP [cytosol] + H2O [cytosol] + Glycine betaine [extracellular space] => ADP [cytosol] + Glycine betaine [cytosol] + H+ [cytosol] + Phosphate [cytosol]. Glycine betaine transport via ABC system, encoded by (OG437_RS10980 [WP_055613906_1] and WP_055613907.1 and WP_055617423.1) or (WP_055612587.1 and WP_055612633.1 and OG437_RS29580 [WP_055617529_1] and WP_079052986.1).
- Glycine betaine [extracellular space] + H+ [extracellular space] <=> Glycine betaine [cytosol] + H+ [cytosol]. Glycine betaine transport via proton symport, reversible, encoded by WP_055616304.1.
- ATP [cytosol] + H2O [cytosol] + Glycerol 3-phosphate [extracellular space] => ADP [cytosol] + Glycerol 3-phosphate [cytosol] + H+ [cytosol] + Phosphate [cytosol]. Sn-Glycerol 3-phosphate transport via ABC system (EC 3.6.3.20), encoded by (WP_055611733.1 and WP_055611741.1 and WP_055613582.1) or (WP_055611732.1 and WP_055612704.1 and WP_055612806.1 and WP_055613619.1).
- Glycerol [extracellular space] => Glycerol [cytosol]. Glycerol transport via uniport (facilitated diffusion), encoded by OG437_RS09645 [WP_055613366_1].
- ATP [cytosol] + H2O [cytosol] + Hexanesulfonate [extracellular space] => ADP [cytosol] + H+ [cytosol] + Phosphate [cytosol] + Hexanesulfonate [cytosol]. Hexanesulfonate transport via ABC system, encoded by WP_055610153.1 and WP_055611361.1 and WP_055618432.1.
- H+ [extracellular space] + L-Histidine [extracellular space] <=> H+ [cytosol] + L-Histidine [cytosol]. L histidine reversible transport via proton symport, encoded by WP_055617536.1.
- H+ [extracellular space] + 4-Hydroxyphenylacetate [extracellular space] <=> H+ [cytosol] + 4-Hydroxyphenylacetate [cytosol]. Ydroxyphenylacetate transport in via proton symporter, encoded by WP_055615617.1.
- H+ [extracellular space] + Hydroquinone [extracellular space] <=> H+ [cytosol] + Hydroquinone [cytosol]. Hydroquinone transport inout via proton symport, no gene assigned.
- H+ [extracellular space] + Magnesium [extracellular space] + Isocitrate [extracellular space] => H+ [cytosol] + Isocitrate [cytosol] + Magnesium [cytosol]. Isocitrate transport in via Mg complex, encoded by WP_055611185.1.
- H+ [extracellular space] + Inosine [extracellular space] => H+ [cytosol] + Inosine [cytosol]. Inosine transport in via proton symport, encoded by WP_055617644.1.
- H+ [extracellular space] + Myo-Inositol [extracellular space] <=> H+ [cytosol] + Myo-Inositol [cytosol]. Inositol transport in via proton symport, encoded by WP_055612931.1.
- ATP [cytosol] + H2O [cytosol] + Isethionate [extracellular space] => ADP [cytosol] + H+ [cytosol] + Phosphate [cytosol] + Isethionate [cytosol]. Isethionate transport via ABC system, encoded by WP_055610153.1 and WP_055611361.1 and WP_055618432.1.
- ATP [cytosol] + H2O [cytosol] + Lactose [extracellular space] => ADP [cytosol] + H+ [cytosol] + Lactose [cytosol] + Phosphate [cytosol]. Lactose transport via ABC system (import), encoded by (WP_055611379.1 and WP_055611380.1 and OG437_RS04795 [WP_055611411_1]) or (OG437_RS40580 [WP_055613696_1] and OG437_RS40585 [WP_055613697_1] and WP_079053320.1).
- L-Lactate [cytosol] + H+ [extracellular space] => H+ [cytosol] + L-Lactate [extracellular space]. L LACt3, encoded by WP_055611397.1.
- ATP [cytosol] + H2O [cytosol] + Laminaribiose [extracellular space] => ADP [cytosol] + H+ [cytosol] + Phosphate [cytosol] + Laminaribiose [cytosol]. Laminoribiose transport via ABC-transporter, no gene assigned.
- L-Lysine [cytosol] + H+ [extracellular space] => H+ [cytosol] + L-Lysine [extracellular space]. L lysine transport out via proton antiport reversible, encoded by WP_055615296.1.
- H+ [extracellular space] + L-Malate [extracellular space] <=> H+ [cytosol] + L-Malate [cytosol]. L malate reversible transport via proton symport, encoded by WP_055618162.1 or WP_079053394.1.
- H+ [periplasm] + L-Malate [periplasm] <=> H+ [cytosol] + L-Malate [cytosol]. Malate transport via diffusion (periplasm to cytosol), no gene assigned.
- ATP [cytosol] + H2O [cytosol] + Maltose [extracellular space] => ADP [cytosol] + H+ [cytosol] + Maltose [cytosol] + Phosphate [cytosol]. Maltose transport via ABC system (EC 3.6.3.19), encoded by (OG437_RS15190 [WP_055611145_1] and OG437_RS15195 [WP_055611146_1] and WP_055612702.1) or (WP_055615545.1 and OG437_RS13020 [WP_055616478_1] and OG437_RS44590 [WP_055617319_1]).
- ATP [cytosol] + H2O [cytosol] + Maltoheptaose [extracellular space] => ADP [cytosol] + H+ [cytosol] + Maltoheptaose [cytosol] + Phosphate [cytosol]. MALTHPabc, encoded by WP_055615545.1 and OG437_RS13020 [WP_055616478_1] and OG437_RS44590 [WP_055617319_1].
- Phosphoenolpyruvate [cytosol] + Maltose [extracellular space] => Maltose 6'-phosphate [cytosol] + Pyruvate [cytosol]. Maltose transport via PEP:Pyr PTS, no gene assigned.
- Phosphoenolpyruvate [cytosol] + D-Mannose [extracellular space] => D-Mannose 6-phosphate [cytosol] + Pyruvate [cytosol]. D-mannose transport via PEP:Pyr PTS, encoded by WP_055618234.1.
- ATP [cytosol] + H2O [cytosol] + Mannotetraose [extracellular space] => ADP [cytosol] + H+ [cytosol] + Phosphate [cytosol] + Mannotetraose [cytosol]. Mannotetraose transport via ABC transporter, no gene assigned.
- ATP [cytosol] + H2O [cytosol] + L-Methionine [extracellular space] => ADP [cytosol] + H+ [cytosol] + L-Methionine [cytosol] + Phosphate [cytosol]. L-methionine transport via ABC system, encoded by WP_055615336.1 and WP_055618037.1 and OG437_RS10620 [WP_055618038_1].
- Magnesium [extracellular space] => Magnesium [cytosol]. Magnesium transport in/out via permease (no H+), encoded by WP_055610559.1 or WP_055612450.1.
- ATP [cytosol] + H2O [cytosol] + Mn2+ [extracellular space] => ADP [cytosol] + H+ [cytosol] + Mn2+ [cytosol] + Phosphate [cytosol]. Manganese transport via ABC system (EC 3.6.3.35), encoded by WP_055613413.1 and WP_079053388.1.
- H+ [extracellular space] + Mn2+ [extracellular space] => H+ [cytosol] + Mn2+ [cytosol]. Manganese transport in via proton symport, encoded by WP_055614458.1.
- ATP [cytosol] + H2O [cytosol] + Methanesulfonate [extracellular space] => ADP [cytosol] + H+ [cytosol] + Methanesulfonate [cytosol] + Phosphate [cytosol]. Methanesulfonate transport via ABC system, encoded by WP_055610153.1 and WP_055611361.1 and WP_055618432.1.
- Sodium [cytosol] + 2 H+ [extracellular space] => 2 H+ [cytosol] + Sodium [extracellular space]. Sodium proton antiporter (H:NA is 2), encoded by WP_055617061.1.
- ATP [cytosol] + H2O [cytosol] + Nickel [extracellular space] => ADP [cytosol] + H+ [cytosol] + Nickel [cytosol] + Phosphate [cytosol]. Nickel transport via ABC system (EC 3.6.3.24), encoded by WP_055616534.1.
- Nitrite [cytosol] + Nitrate [extracellular space] => Nitrate [cytosol] + Nitrite [extracellular space]. Nitrate transport in via nitrite antiport, encoded by WP_055610554.1.
- H+ [periplasm] + Undecaprenyl diphosphate galactose-rhamnose-mannose-abequose-acetyl [cytosol] => H+ [cytosol] + Undecaprenyl diphosphate galactose-rhamnose-mannose-abequose-acetyl [periplasm]. O-antigen unit (O5) translocase, no gene assigned.
- Undecaprenyl diphosphate galactose-rhamnose-mannose-abequose-acetyl [periplasm] => Undecaprenyl diphosphate galactose-rhamnose-mannose-abequose-acetyl [extracellular space]. O-antigen unit (O5) translocase, no gene assigned.
- Phthiocerol dimycocerosate A (Mtb) [cytosol] => Phthiocerol dimycocerosate A (Mtb) [extracellular space]. Pdima translocase, no gene assigned.
- ATP [cytosol] + H2O [cytosol] + Phosphate [extracellular space] => ADP [cytosol] + H+ [cytosol] + 2 Phosphate [cytosol]. Phosphate transport via ABC system (EC 3.6.3.27), encoded by pstB [WP_055612687_1].
- ATP [cytosol] + H2O [cytosol] + L-Proline [extracellular space] => ADP [cytosol] + H+ [cytosol] + Phosphate [cytosol] + L-Proline [cytosol]. L-proline transport via ABC system, encoded by WP_055612587.1 and WP_055612633.1 and OG437_RS29580 [WP_055617529_1] and WP_079052986.1.
- H+ [extracellular space] + Raffinose [extracellular space] => H+ [cytosol] + Raffinose [cytosol]. Raffinose transport in via proton symport, no gene assigned.
- H+ [extracellular space] + L-Serine [extracellular space] <=> H+ [cytosol] + L-Serine [cytosol]. L serine reversible transport via proton symport, encoded by WP_055617042.1.
- H+ [extracellular space] + Shikimate [extracellular space] <=> H+ [cytosol] + Shikimate [cytosol]. SKMt2, encoded by WP_055618085.1.
- H+ [extracellular space] + Sulfate [extracellular space] => H+ [cytosol] + Sulfate [cytosol]. Sulfate transport in via proton symport, encoded by WP_055610232.1.
- Sulfur [extracellular space] <=> Sulfur [cytosol]. Sulfur diffusion, spontaneous (no gene).
- ATP [cytosol] + H2O [cytosol] + Sulfoacetate [extracellular space] => ADP [cytosol] + H+ [cytosol] + Phosphate [cytosol] + Sulfoacetate [cytosol]. Sulfoacetate transport via ABC system, encoded by WP_055610153.1 and WP_055611361.1 and WP_055618432.1.
- ATP [cytosol] + H2O [cytosol] + Sulfate [extracellular space] => ADP [cytosol] + H+ [cytosol] + Phosphate [cytosol] + Sulfate [cytosol]. Sulfate transport via ABC system (EC 3.6.3.25), encoded by WP_055614286.1.
- ATP [cytosol] + H2O [cytosol] + Taurine [extracellular space] => ADP [cytosol] + H+ [cytosol] + Phosphate [cytosol] + Taurine [cytosol]. Taurine transport via ABC system (EC 3.6.3.36), encoded by WP_055610153.1 and WP_055611361.1 and WP_055618432.1.
- ATP [cytosol] + H2O [cytosol] + Thiamin [extracellular space] => ADP [cytosol] + H+ [cytosol] + Phosphate [cytosol] + Thiamin [cytosol]. Thiamine transport via ABC system, encoded by WP_055614576.1 and WP_055615528.1 and WP_079053240.1.
- H+ [extracellular space] + L-Threonine [extracellular space] <=> H+ [cytosol] + L-Threonine [cytosol]. L threonine reversible transport via proton symport, encoded by WP_055610768.1.
- ATP [cytosol] + H2O [cytosol] + Trehalose [extracellular space] => ADP [cytosol] + H+ [cytosol] + Phosphate [cytosol] + Trehalose [cytosol]. Trehalose  transport via ABC system, encoded by WP_055615545.1 and OG437_RS13020 [WP_055616478_1] and OG437_RS44590 [WP_055617319_1].
- ATP [cytosol] + H2O [cytosol] + Thiosulfate [extracellular space] => ADP [cytosol] + H+ [cytosol] + Phosphate [cytosol] + Thiosulfate [cytosol]. Thiosulfate transport via ABC system (EC 3.6.3.25), encoded by WP_055614286.1.
- H+ [extracellular space] + Uracil [extracellular space] => H+ [cytosol] + Uracil [cytosol]. Uracil transport in via proton symport, encoded by OG437_RS39280 [WP_055614867_1] or WP_055615723.1 or WP_055617505.1.
- H+ [extracellular space] + Urate [extracellular space] <=> H+ [cytosol] + Urate [cytosol]. Urate permease, encoded by WP_055614093.1.
- H+ [extracellular space] + Xanthine [extracellular space] => H+ [cytosol] + Xanthine [cytosol]. Xanthine transport in via proton symport, encoded by WP_055614093.1.
- ATP [cytosol] + H2O [cytosol] + Xylotriose [extracellular space] => ADP [cytosol] + H+ [cytosol] + Phosphate [cytosol] + Xylotriose [cytosol]. Xylotriose ABC transport, no gene assigned.
- ATP [cytosol] + H2O [cytosol] + D-Xylose [extracellular space] => ADP [cytosol] + H+ [cytosol] + Phosphate [cytosol] + D-Xylose [cytosol]. D-xylose transport via ABC system, encoded by (WP_055615545.1 and OG437_RS13020 [WP_055616478_1] and OG437_RS44590 [WP_055617319_1]) or (rhaS [WP_055616549_1] and OG437_RS44475 [WP_055616552_1] and WP_055618309.1) or (WP_055617378.1 and WP_055617379.1 and WP_055617384.1).
- ATP [cytosol] + H2O [cytosol] + Xylan (4 backbone units, 1 glcur side chain) [extracellular space] => ADP [cytosol] + H+ [cytosol] + Phosphate [cytosol] + Xylan (4 backbone units, 1 glcur side chain) [cytosol]. Oligo-xylan ABC transport, no gene assigned.
- ATP [cytosol] + H2O [cytosol] + Xylobiose [extracellular space] => ADP [cytosol] + H+ [cytosol] + Phosphate [cytosol] + Xylobiose [cytosol]. Xylobiose ABC transport, no gene assigned.
- H+ [extracellular space] + D-Xylose [extracellular space] => H+ [cytosol] + D-Xylose [cytosol]. D-xylose transport in via proton symport, encoded by WP_055611511.1 or WP_055616911.1.
- ATP [cytosol] + Calcium [cytosol] + H2O [cytosol] => ADP [cytosol] + H+ [cytosol] + Phosphate [cytosol] + Calcium [extracellular space]. Calcium efflux  via ABC system (EC 3.6.3, 3.6.3.8), encoded by WP_055616671.1.
- Calcium [cytosol] + H+ [extracellular space] <=> H+ [cytosol] + Calcium [extracellular space]. Calcium transport inout via proton antiporter, encoded by WP_055615264.1.
- Calcium [extracellular space] + Citrate [extracellular space] + H+ [extracellular space] => Calcium [cytosol] + Citrate [cytosol] + H+ [cytosol]. Citrate transport in via Ca complex, encoded by WP_055611185.1.
- Cadmium [cytosol] + H+ [extracellular space] + Potassium [extracellular space] => H+ [cytosol] + Potassium [cytosol] + Cadmium [extracellular space]. Cadminum transport out via antiport, encoded by WP_055616170.1.
- Potassium [cytosol] + Sodium [extracellular space] => Sodium [cytosol] + Potassium [extracellular space]. NAKtr, encoded by WP_079053140.1.
- ATP [cytosol] + H2O [cytosol] + Potassium [extracellular space] => ADP [cytosol] + H+ [cytosol] + Potassium [cytosol] + Phosphate [cytosol]. Potassium ABC transporter (EC 3.6.3.12), encoded by kdpA [WP_055611649_1] and WP_055611650.1 and WP_055611651.1.
- Potassium [extracellular space] => Potassium [cytosol]. Potassium transport via uniport (facilitated diffusion), encoded by WP_079052881.1.
- Zinc [cytosol] + H+ [extracellular space] + Potassium [extracellular space] => H+ [cytosol] + Potassium [cytosol] + Zinc [extracellular space]. Zinc transport out via antiport, encoded by WP_055616170.1.
- Citrate [extracellular space] + H+ [extracellular space] + Zinc [extracellular space] => Citrate [cytosol] + H+ [cytosol] + Zinc [cytosol]. Citrate transport in via Zn complex, encoded by WP_055611185.1.
- ATP [cytosol] + H2O [cytosol] + Zinc [extracellular space] => ADP [cytosol] + H+ [cytosol] + Phosphate [cytosol] + Zinc [cytosol]. Zinc transport via ABC system (EC 3.6.3.5), encoded by (WP_055613413.1 and WP_079053388.1) or (WP_055611853.1 and OG437_RS17245 [WP_055613411_1] and WP_055613413.1).
- Citrate [extracellular space] + Co2+ [extracellular space] + H+ [extracellular space] => Citrate [cytosol] + Co2+ [cytosol] + H+ [cytosol]. Citrate transport in via Co complex, encoded by WP_055611185.1.
- Co2+ [cytosol] <=> Co2+ [extracellular space]. Cobalt (Co+2) transport via diffusion (extracellular to cytoplasm), encoded by WP_055612450.1.
- ATP [cytosol] + H2O [cytosol] + Cu2+ [extracellular space] => ADP [cytosol] + Cu2+ [cytosol] + H+ [cytosol] + Phosphate [cytosol]. Copper transport via ABC system (EC 3.6.3.4), encoded by WP_055612492.1.
- ATP [cytosol] + Cu2+ [cytosol] + H2O [cytosol] => ADP [cytosol] + H+ [cytosol] + Phosphate [cytosol] + Cu2+ [extracellular space]. Copper export via ATPase (EC 3.6.3.4), encoded by WP_055612492.1 or WP_055613966.1.
- ATP [cytosol] + H2O [cytosol] + D-Ribose [extracellular space] => ADP [cytosol] + H+ [cytosol] + Phosphate [cytosol] + D-Ribose [cytosol]. D-ribose transport via ABC system (EC 3.6.3.17), encoded by (WP_055615057.1 and WP_055615059.1 and OG437_RS44475 [WP_055616552_1]) or (WP_055615545.1 and OG437_RS13020 [WP_055616478_1] and OG437_RS44590 [WP_055617319_1]) or (OG437_RS43445 [WP_055612589_1] and WP_055612590.1 and WP_055612591.1 and yjfF [WP_055612592_1]).
- ATP [cytosol] + H2O [cytosol] + D-Ribose [cytosol] => ADP [cytosol] + H+ [cytosol] + Phosphate [cytosol] + D-Ribose [extracellular space]. D ribose transport out via ABC system, encoded by WP_055615057.1 and WP_055615059.1 and OG437_RS44475 [WP_055616552_1].

Genes: WP_055617644.1, WP_055617328.1, WP_055610722.1, WP_055612704.1, WP_055617195.1, WP_055616911.1, WP_055614394.1, OG437_RS17925, WP_055610153.1, WP_055611361.1, WP_055618432.1, WP_055616671.1, WP_055615264.1, WP_055616170.1, WP_055612587.1, WP_055612633.1, OG437_RS29580, WP_079052986.1, WP_055611185.1, WP_055612450.1, WP_055612492.1, WP_055613966.1, WP_055617042.1, obgE, WP_055612516.1, WP_079053563.1, WP_055612255.1, efeO, WP_079052937.1, WP_055610280.1, WP_055612535.1, WP_079053201.1, WP_055610971.1, WP_055616190.1, WP_055618162.1, WP_079053394.1, WP_079053252.1, WP_055615545.1, OG437_RS13020, OG437_RS44590, WP_055617181.1, WP_055616646.1, OG437_RS09595, OG437_RS19510, WP_055610357.1, WP_055617086.1, WP_079052724.1, WP_055610358.1, WP_055618287.1, WP_055618288.1, WP_055612433.1, WP_055616839.1, WP_055616840.1, WP_055617392.1, WP_055617393.1, OG437_RS10980, WP_055613907.1, WP_055617423.1, WP_055616304.1, WP_055611733.1, WP_055611741.1, WP_055613582.1, WP_055611732.1, WP_055612806.1, WP_055613619.1, OG437_RS09645, WP_055617536.1, WP_055615617.1, WP_055612931.1, kdpA, WP_055611650.1, WP_055611651.1, WP_079052881.1, WP_055611379.1, WP_055611380.1, OG437_RS04795, OG437_RS40580, OG437_RS40585, WP_079053320.1, WP_055611397.1, WP_055615296.1, OG437_RS15190, OG437_RS15195, WP_055612702.1, WP_055618234.1, WP_055615336.1, WP_055618037.1, OG437_RS10620, WP_055610559.1, WP_055613413.1, WP_079053388.1, WP_055614458.1, WP_079053140.1, WP_055617061.1, WP_055616534.1, WP_055610554.1, pstB, WP_055615057.1, WP_055615059.1, OG437_RS44475, OG437_RS43445, WP_055612590.1, WP_055612591.1, yjfF, WP_055618085.1, WP_055610232.1, WP_055614286.1, WP_055614576.1, WP_055615528.1, WP_079053240.1, WP_055610768.1, OG437_RS39280, WP_055615723.1, WP_055617505.1, WP_055614093.1, rhaS, WP_055618309.1, WP_055617378.1, WP_055617379.1, WP_055617384.1, WP_055611511.1, WP_055611853.1, OG437_RS17245

Subsystem: Transport